Organism: Caballeronia terrestris. Proteins placed by automatic annotation (unreviewed entries).

Sub-pathway: dUMP from dCTP (dUTP route)
Step 1 of 2: dCTP deaminase (EC 3.5.4.13). Genes: dcd (AWB67_01117, A0A158G6G5)
  dCTP + H2O + H(+) = dUTP + NH4(+) [RHEA:22680]
Step 2 of 2: dUTP diphosphatase (EC 3.6.1.23). Genes: dut (AWB67_01196, A0A158G877)
  dUTP + H2O = dUMP + diphosphate + H(+) [RHEA:10248]

Pathway: dUMP biosynthesis (pyrimidine metabolism) in Caballeronia terrestris.
